TRNA-queuosine biosynthesis in Methylobacillus rhizosphaerae

Class: tRNA modification. Proteins placed by automatic annotation (unreviewed entries).

Member: preQ1 synthase (EC 1.7.1.13). Genes: queF (SAMN05192560_0732, A0A238YMK3)
  7-aminomethyl-7-carbaguanine + 2 NADP(+) = 7-cyano-7-carbaguanine + 2 NADPH + 3 H(+) [RHEA:13409]
Member: tRNA-guanosine(34) preQ1 transglycosylase (EC 2.4.2.29). Genes: tgt (SAMN05192560_1543, A0A238ZWZ9)
  7-aminomethyl-7-carbaguanine + guanosine(34) in tRNA = 7-aminomethyl-7-carbaguanosine(34) in tRNA + guanine [RHEA:24104]
Member: S-adenosylmethionine:tRNA ribosyltransferase-isomerase (EC 2.4.99.17). Genes: queA (SAMN05192560_1597, A0A239A164)
  7-aminomethyl-7-carbaguanosine(34) in tRNA + S-adenosyl-L-methionine = epoxyqueuosine(34) in tRNA + adenine + L-methionine + 2 H(+) [RHEA:32155]
Member: epoxyqueuosine reductase (EC 1.17.99.6). Genes: queG (SAMN05192560_0712, A0A238YMN1)
  epoxyqueuosine(34) in tRNA + AH2 = queuosine(34) in tRNA + A + H2O [RHEA:32159]
